Adenosylcobalamin biosynthesis in Lacipirellula limnantheis

Class: Cofactor biosynthesis. Proteins placed by automatic annotation (unreviewed entries).

Sub-pathway: adenosylcobalamin from cob(II)yrinate a,c-diamide
Step 2 of 7: corrinoid adenosyltransferase (EC 2.5.1.17). Genes: yvqK (I41_04340, A0A517TSD1)
  2 cob(II)yrinate a,c diamide + reduced [electron-transfer flavoprotein] + 2 ATP = 2 adenosylcob(III)yrinate a,c-diamide + 2 triphosphate + oxidized [electron-transfer flavoprotein] + 3 H(+) [RHEA:11528]
  2 cob(II)alamin + reduced [electron-transfer flavoprotein] + 2 ATP = 2 adenosylcob(III)alamin + 2 triphosphate + oxidized [electron-transfer flavoprotein] + 3 H(+) [RHEA:28671]

Not placed at a step:
Other members. Genes: cobL (I41_21720, A0A517TX89)
